Organism: Rumina decollata. Proteins placed by automatic annotation (unreviewed entries).

Member: cytochrome-c oxidase (EC 7.1.1.9). Genes: COI (M9V802)
  4 Fe(II)-[cytochrome c] + O2 + 8 H(+)(in) = 4 Fe(III)-[cytochrome c] + 2 H2O + 4 H(+)(out) [RHEA:11436]

Pathway: oxidative phosphorylation (energy metabolism) in Rumina decollata.
